ORUFI03G38970 targets
Oryza rufipogon, PlantRegMap

Method: promoter scan with the factor's binding motif, no further support

Genes with the motif in their promoter (1767):
EPlORUG00000000062, EPlORUG00000000071, EPlORUG00000000136, EPlORUG00000000137, EPlORUG00000000154, EPlORUG00000000310, EPlORUG00000000312, EPlORUG00000000318, EPlORUG00000000327, EPlORUG00000000330, EPlORUG00000000361, EPlORUG00000000391, EPlORUG00000000491, EPlORUG00000000717, EPlORUG00000000742, EPlORUG00000000790, EPlORUG00000000927, EPlORUG00000000992, EPlORUG00000001011, EPlORUG00000001012, EPlORUG00000001013, EPlORUG00000001014, EPlORUG00000001015, EPlORUG00000001016, EPlORUG00000001018,
EPlORUG00000001019, EPlORUG00000001024, EPlORUG00000001025, EPlORUG00000001026, EPlORUG00000001028, EPlORUG00000001032, EPlORUG00000001036, EPlORUG00000001037, EPlORUG00000001038, EPlORUG00000001039, EPlORUG00000001040, EPlORUG00000001047, EPlORUG00000001048, EPlORUG00000001052, EPlORUG00000001053, EPlORUG00000001055, EPlORUG00000001056, EPlORUG00000001059, EPlORUG00000001063, EPlORUG00000001065, EPlORUG00000001067, EPlORUG00000001070, EPlORUG00000001071, EPlORUG00000001074, EPlORUG00000001082,
EPlORUG00000001083, EPlORUG00000001084, EPlORUG00000001086, EPlORUG00000001089, EPlORUG00000001090, EPlORUG00000001092, EPlORUG00000001096, EPlORUG00000001099, EPlORUG00000001102, EPlORUG00000001105, EPlORUG00000001109, EPlORUG00000001111, EPlORUG00000001113, EPlORUG00000001114, EPlORUG00000001117, EPlORUG00000001118, EPlORUG00000001120, EPlORUG00000001121, EPlORUG00000001123, EPlORUG00000001125, EPlORUG00000001130, EPlORUG00000001131, EPlORUG00000001135, EPlORUG00000001139, EPlORUG00000001141,
EPlORUG00000001142, EPlORUG00000001346, EPlORUG00000001645, EPlORUG00000001724, EPlORUG00000001726, EPlORUG00000001731, EPlORUG00000001735, EPlORUG00000001736, EPlORUG00000001740, EPlORUG00000001750, EPlORUG00000001755, EPlORUG00000001760, EPlORUG00000001776, EPlORUG00000001791, EPlORUG00000001806, EPlORUG00000001807, EPlORUG00000001816, EPlORUG00000001818, EPlORUG00000001820, EPlORUG00000001824, EPlORUG00000001844, EPlORUG00000001845, EPlORUG00000001847, EPlORUG00000001848, EPlORUG00000001852,
EPlORUG00000001863, EPlORUG00000001864, EPlORUG00000001865, EPlORUG00000001868, EPlORUG00000002242, EPlORUG00000002318, EPlORUG00000002325, EPlORUG00000002331, EPlORUG00000002335, EPlORUG00000002346, EPlORUG00000002420, EPlORUG00000002437, EPlORUG00000002459, EPlORUG00000002537, EPlORUG00000002633, EPlORUG00000002679, EPlORUG00000002719, EPlORUG00000002738, EPlORUG00000002795, EPlORUG00000002806, EPlORUG00000002989, EPlORUG00000003110, EPlORUG00000003140, EPlORUG00000003151, ORUFI01G00030,
ORUFI01G00050, ORUFI01G00740, ORUFI01G00770, ORUFI01G00790, ORUFI01G00900, ORUFI01G01070, ORUFI01G01550, ORUFI01G01770, ORUFI01G02540, ORUFI01G02580, ORUFI01G02870, ORUFI01G03180, ORUFI01G03270, ORUFI01G03360, ORUFI01G03500, ORUFI01G03520, ORUFI01G03540, ORUFI01G03600, ORUFI01G03790, ORUFI01G04220, ORUFI01G04470, ORUFI01G04590, ORUFI01G04700, ORUFI01G04870, ORUFI01G04960,
ORUFI01G04990, ORUFI01G05160, ORUFI01G05600, ORUFI01G05620, ORUFI01G05890, ORUFI01G06470, ORUFI01G06870, ORUFI01G07130, ORUFI01G07150, ORUFI01G07220, ORUFI01G07320, ORUFI01G07370, ORUFI01G07570, ORUFI01G09150, ORUFI01G09240, ORUFI01G09510, ORUFI01G09950, ORUFI01G09990, ORUFI01G10000, ORUFI01G10020, ORUFI01G10140, ORUFI01G10550, ORUFI01G10820, ORUFI01G10860, ORUFI01G10930,
ORUFI01G10960, ORUFI01G11090, ORUFI01G11320, ORUFI01G11400, ORUFI01G11410, ORUFI01G11510, ORUFI01G12780, ORUFI01G12830, ORUFI01G12990, ORUFI01G13540, ORUFI01G13780, ORUFI01G14140, ORUFI01G14300, ORUFI01G14310, ORUFI01G14400, ORUFI01G14480, ORUFI01G14550, ORUFI01G15000, ORUFI01G15150, ORUFI01G15270, ORUFI01G15350, ORUFI01G15390, ORUFI01G15400, ORUFI01G15410, ORUFI01G15460,
ORUFI01G16060, ORUFI01G17070, ORUFI01G17630, ORUFI01G17740, ORUFI01G17780, ORUFI01G18240, ORUFI01G18360, ORUFI01G18740, ORUFI01G19000, ORUFI01G19010, ORUFI01G20130, ORUFI01G20490, ORUFI01G20640, ORUFI01G20660, ORUFI01G20930, ORUFI01G21040, ORUFI01G21060, ORUFI01G21330, ORUFI01G21500, ORUFI01G21510, ORUFI01G21640, ORUFI01G21810, ORUFI01G21820, ORUFI01G22180, ORUFI01G22190,
ORUFI01G22320, ORUFI01G22350, ORUFI01G22610, ORUFI01G22620, ORUFI01G22630, ORUFI01G22720, ORUFI01G22910, ORUFI01G23280, ORUFI01G23380, ORUFI01G24050, ORUFI01G24090, ORUFI01G24160, ORUFI01G24250, ORUFI01G24460, ORUFI01G24690, ORUFI01G24840, ORUFI01G24890, ORUFI01G25440, ORUFI01G25620, ORUFI01G25740, ORUFI01G25780, ORUFI01G25860, ORUFI01G26390, ORUFI01G27070, ORUFI01G27290,
ORUFI01G27330, ORUFI01G27350, ORUFI01G28110, ORUFI01G28410, ORUFI01G28510, ORUFI01G29510, ORUFI01G29920, ORUFI01G30410, ORUFI01G31810, ORUFI01G32250, ORUFI01G32270, ORUFI01G32350, ORUFI01G32650, ORUFI01G32690, ORUFI01G33080, ORUFI01G33240, ORUFI01G33550, ORUFI01G33610, ORUFI01G33820, ORUFI01G33840, ORUFI01G34180, ORUFI01G34300, ORUFI01G36060, ORUFI01G36460, ORUFI01G36770,
ORUFI01G36970, ORUFI01G37020, ORUFI01G37650, ORUFI01G37660, ORUFI01G37850, ORUFI01G37950, ORUFI01G38630, ORUFI01G38820, ORUFI01G38920, ORUFI01G38940, ORUFI01G39450, ORUFI01G39760, ORUFI01G39910, ORUFI01G40050, ORUFI01G40480, ORUFI01G40500, ORUFI01G40600, ORUFI01G40710, ORUFI01G40760, ORUFI01G41850, ORUFI01G41950, ORUFI01G42050, ORUFI01G42560, ORUFI01G42760, ORUFI01G42810,
ORUFI01G42870, ORUFI01G43130, ORUFI01G43300, ORUFI01G43640, ORUFI01G43740, ORUFI01G43790, ORUFI01G44010, ORUFI01G44630, ORUFI01G44720, ORUFI01G44790, ORUFI01G44800, ORUFI01G44880, ORUFI01G45120, ORUFI01G45270, ORUFI01G45280, ORUFI01G45790, ORUFI01G45820, ORUFI01G46100, ORUFI01G46110, ORUFI01G46320, ORUFI01G46360, ORUFI01G46460, ORUFI01G46500, ORUFI01G47230, ORUFI01G47280,
ORUFI01G47290, ORUFI01G47630, ORUFI01G47650, ORUFI01G47910, ORUFI01G48470, ORUFI01G48490, ORUFI01G48620, ORUFI01G48770, ORUFI01G48830, ORUFI01G49180, ORUFI02G00070, ORUFI02G00220, ORUFI02G00370, ORUFI02G00800, ORUFI02G01360, ORUFI02G01630, ORUFI02G01830, ORUFI02G02020, ORUFI02G02230, ORUFI02G03010, ORUFI02G03370, ORUFI02G03530, ORUFI02G03600, ORUFI02G03650, ORUFI02G03940,
ORUFI02G04540, ORUFI02G04550, ORUFI02G04570, ORUFI02G04670, ORUFI02G05110, ORUFI02G05380, ORUFI02G05460, ORUFI02G05670, ORUFI02G05790, ORUFI02G05980, ORUFI02G06030, ORUFI02G06410, ORUFI02G06790, ORUFI02G07100, ORUFI02G07330, ORUFI02G07550, ORUFI02G08230, ORUFI02G08990, ORUFI02G09040, ORUFI02G10200, ORUFI02G10430, ORUFI02G10890, ORUFI02G11010, ORUFI02G11110, ORUFI02G11130,
ORUFI02G11250, ORUFI02G12660, ORUFI02G13030, ORUFI02G14500, ORUFI02G14580, ORUFI02G15110, ORUFI02G15280, ORUFI02G15730, ORUFI02G16060, ORUFI02G16100, ORUFI02G16190, ORUFI02G16300, ORUFI02G16530, ORUFI02G16750, ORUFI02G16980, ORUFI02G16990, ORUFI02G17080, ORUFI02G17260, ORUFI02G17270, ORUFI02G17280, ORUFI02G17320, ORUFI02G17360, ORUFI02G17420, ORUFI02G17520, ORUFI02G17970,
ORUFI02G18070, ORUFI02G18460, ORUFI02G18610, ORUFI02G18710, ORUFI02G18970, ORUFI02G19130, ORUFI02G19490, ORUFI02G19540, ORUFI02G19640, ORUFI02G20000, ORUFI02G20010, ORUFI02G20040, ORUFI02G20350, ORUFI02G20450, ORUFI02G20600, ORUFI02G20710, ORUFI02G20930, ORUFI02G20940, ORUFI02G20950, ORUFI02G21010, ORUFI02G21230, ORUFI02G21300, ORUFI02G21580, ORUFI02G22000, ORUFI02G22680,
ORUFI02G22910, ORUFI02G22940, ORUFI02G23070, ORUFI02G23620, ORUFI02G23720, ORUFI02G23820, ORUFI02G24370, ORUFI02G24510, ORUFI02G24810, ORUFI02G25390, ORUFI02G25480, ORUFI02G25530, ORUFI02G25560, ORUFI02G25730, ORUFI02G25780, ORUFI02G25980, ORUFI02G26130, ORUFI02G26220, ORUFI02G26260, ORUFI02G26490, ORUFI02G27090, ORUFI02G27420, ORUFI02G27490, ORUFI02G27540, ORUFI02G27560,
ORUFI02G27770, ORUFI02G27900, ORUFI02G28350, ORUFI02G28360, ORUFI02G28440, ORUFI02G28520, ORUFI02G28700, ORUFI02G28790, ORUFI02G29220, ORUFI02G29260, ORUFI02G29600, ORUFI02G29630, ORUFI02G29680, ORUFI02G29690, ORUFI02G30020, ORUFI02G30050, ORUFI02G30130, ORUFI02G30310, ORUFI02G30380, ORUFI02G30640, ORUFI02G30830, ORUFI02G30930, ORUFI02G31090, ORUFI02G31430, ORUFI02G31920,
ORUFI02G32640, ORUFI02G32880, ORUFI02G33140, ORUFI02G33740, ORUFI02G33860, ORUFI02G33970, ORUFI02G34070, ORUFI02G34160, ORUFI02G34460, ORUFI02G35510, ORUFI02G35650, ORUFI02G35860, ORUFI02G36110, ORUFI02G36400, ORUFI02G36830, ORUFI02G36970, ORUFI02G37050, ORUFI02G37210, ORUFI02G37560, ORUFI02G37700, ORUFI02G37830, ORUFI02G37850, ORUFI02G37890, ORUFI02G38130, ORUFI02G38260,
ORUFI02G38390, ORUFI02G38510, ORUFI02G38760, ORUFI02G39410, ORUFI03G00550, ORUFI03G00560, ORUFI03G00900, ORUFI03G01270, ORUFI03G01310, ORUFI03G01380, ORUFI03G01590, ORUFI03G01850, ORUFI03G02800, ORUFI03G02850, ORUFI03G02980, ORUFI03G03190, ORUFI03G03590, ORUFI03G04020, ORUFI03G04130, ORUFI03G04610, ORUFI03G04800, ORUFI03G05120, ORUFI03G05180, ORUFI03G05300, ORUFI03G05390,
ORUFI03G06170, ORUFI03G06240, ORUFI03G06250, ORUFI03G06420, ORUFI03G06760, ORUFI03G07250, ORUFI03G07470, ORUFI03G07530, ORUFI03G08820, ORUFI03G08870, ORUFI03G08920, ORUFI03G09120, ORUFI03G09890, ORUFI03G10110, ORUFI03G10570, ORUFI03G10600, ORUFI03G11040, ORUFI03G11220, ORUFI03G11230, ORUFI03G11320, ORUFI03G11330, ORUFI03G11360, ORUFI03G11880, ORUFI03G11930, ORUFI03G12740,
ORUFI03G12990, ORUFI03G13280, ORUFI03G13400, ORUFI03G14250, ORUFI03G14470, ORUFI03G14590, ORUFI03G14720, ORUFI03G14770, ORUFI03G15010, ORUFI03G15370, ORUFI03G15410, ORUFI03G15650, ORUFI03G15920, ORUFI03G16330, ORUFI03G16730, ORUFI03G16840, ORUFI03G16910, ORUFI03G17200, ORUFI03G17520, ORUFI03G17590, ORUFI03G17760, ORUFI03G17890, ORUFI03G18080, ORUFI03G18170, ORUFI03G18190,
ORUFI03G18410, ORUFI03G18420, ORUFI03G18440, ORUFI03G18640, ORUFI03G19090, ORUFI03G19120, ORUFI03G20100, ORUFI03G20720, ORUFI03G20730, ORUFI03G21010, ORUFI03G21080, ORUFI03G21170, ORUFI03G21400, ORUFI03G21480, ORUFI03G21630, ORUFI03G21870, ORUFI03G21900, ORUFI03G21910, ORUFI03G21980, ORUFI03G22140, ORUFI03G22160, ORUFI03G22260, ORUFI03G22450, ORUFI03G22640, ORUFI03G22960,
ORUFI03G23470, ORUFI03G23480, ORUFI03G23590, ORUFI03G23620, ORUFI03G23670, ORUFI03G23820, ORUFI03G24220, ORUFI03G24230, ORUFI03G24350, ORUFI03G24380, ORUFI03G24530, ORUFI03G24870, ORUFI03G25100, ORUFI03G25280, ORUFI03G25650, ORUFI03G25700, ORUFI03G25710, ORUFI03G25740, ORUFI03G25770, ORUFI03G25810, ORUFI03G25970, ORUFI03G26010, ORUFI03G26340, ORUFI03G26600, ORUFI03G26730,
ORUFI03G26800, ORUFI03G26980, ORUFI03G27010, ORUFI03G27860, ORUFI03G28470, ORUFI03G28680, ORUFI03G28830, ORUFI03G28940, ORUFI03G28970, ORUFI03G29170, ORUFI03G29180, ORUFI03G29610, ORUFI03G30400, ORUFI03G30880, ORUFI03G30920, ORUFI03G31150, ORUFI03G31900, ORUFI03G32210, ORUFI03G32430, ORUFI03G32440, ORUFI03G32840, ORUFI03G32910, ORUFI03G33130, ORUFI03G33250, ORUFI03G33510,
ORUFI03G33660, ORUFI03G33700, ORUFI03G33760, ORUFI03G33870, ORUFI03G33900, ORUFI03G34180, ORUFI03G35050, ORUFI03G35200, ORUFI03G35240, ORUFI03G35360, ORUFI03G35440, ORUFI03G35670, ORUFI03G36170, ORUFI03G36190, ORUFI03G36200, ORUFI03G36260, ORUFI03G37290, ORUFI03G37520, ORUFI03G37530, ORUFI03G37700, ORUFI03G37980, ORUFI03G38660, ORUFI03G38910, ORUFI03G38950, ORUFI03G39030,
ORUFI03G39240, ORUFI03G39410, ORUFI03G39520, ORUFI03G39540, ORUFI03G40480, ORUFI03G40600, ORUFI03G40610, ORUFI03G40920, ORUFI03G40930, ORUFI03G41180, ORUFI03G41460, ORUFI03G41500, ORUFI03G41580, ORUFI03G41700, ORUFI03G41910, ORUFI03G41960, ORUFI03G42040, ORUFI03G42270, ORUFI03G42580, ORUFI03G42610, ORUFI03G42830, ORUFI03G43010, ORUFI03G43020, ORUFI03G43030, ORUFI03G43040,
ORUFI04G01220, ORUFI04G01620, ORUFI04G02410, ORUFI04G02480, ORUFI04G02690, ORUFI04G02880, ORUFI04G03140, ORUFI04G03260, ORUFI04G03390, ORUFI04G03520, ORUFI04G03530, ORUFI04G03720, ORUFI04G03900, ORUFI04G03930, ORUFI04G04260, ORUFI04G04310, ORUFI04G05340, ORUFI04G05380, ORUFI04G05720, ORUFI04G05730, ORUFI04G05800, ORUFI04G05870, ORUFI04G06120, ORUFI04G06330, ORUFI04G07600,
ORUFI04G08180, ORUFI04G08560, ORUFI04G08570, ORUFI04G09310, ORUFI04G09320, ORUFI04G09400, ORUFI04G09710, ORUFI04G09800, ORUFI04G09880, ORUFI04G09990, ORUFI04G10270, ORUFI04G10340, ORUFI04G10690, ORUFI04G11470, ORUFI04G11550, ORUFI04G11560, ORUFI04G11730, ORUFI04G12190, ORUFI04G12810, ORUFI04G13050, ORUFI04G13150, ORUFI04G13160, ORUFI04G13430, ORUFI04G13610, ORUFI04G14070,
ORUFI04G14250, ORUFI04G14320, ORUFI04G14580, ORUFI04G15340, ORUFI04G15390, ORUFI04G15870, ORUFI04G15960, ORUFI04G16310, ORUFI04G16910, ORUFI04G17090, ORUFI04G17250, ORUFI04G17270, ORUFI04G17570, ORUFI04G17910, ORUFI04G17920, ORUFI04G18330, ORUFI04G18590, ORUFI04G18930, ORUFI04G19150, ORUFI04G19830, ORUFI04G20020, ORUFI04G20360, ORUFI04G20400, ORUFI04G20700, ORUFI04G21150,
ORUFI04G21280, ORUFI04G21290, ORUFI04G21360, ORUFI04G21450, ORUFI04G21510, ORUFI04G21550, ORUFI04G21660, ORUFI04G21690, ORUFI04G22020, ORUFI04G22230, ORUFI04G22970, ORUFI04G23300, ORUFI04G23310, ORUFI04G23390, ORUFI04G23600, ORUFI04G23990, ORUFI04G24120, ORUFI04G24170, ORUFI04G24400, ORUFI04G24510, ORUFI04G24700, ORUFI04G24930, ORUFI04G25050, ORUFI04G25120, ORUFI04G25270,
ORUFI04G25430, ORUFI04G25940, ORUFI04G27360, ORUFI04G27410, ORUFI04G27730, ORUFI04G28510, ORUFI04G28540, ORUFI04G28980, ORUFI04G29380, ORUFI04G29600, ORUFI04G29860, ORUFI04G29870, ORUFI04G29970, ORUFI04G30610, ORUFI04G31190, ORUFI04G31420, ORUFI04G31490, ORUFI04G31550, ORUFI04G31560, ORUFI04G31970, ORUFI04G32250, ORUFI05G00030, ORUFI05G00390, ORUFI05G00710, ORUFI05G00780,
ORUFI05G01060, ORUFI05G01350, ORUFI05G01540, ORUFI05G01910, ORUFI05G02090, ORUFI05G02140, ORUFI05G02370, ORUFI05G02640, ORUFI05G02840, ORUFI05G03080, ORUFI05G03110, ORUFI05G03330, ORUFI05G04010, ORUFI05G04080, ORUFI05G04650, ORUFI05G04730, ORUFI05G05000, ORUFI05G05170, ORUFI05G05260, ORUFI05G05620, ORUFI05G06100, ORUFI05G07140, ORUFI05G07370, ORUFI05G07610, ORUFI05G07650,
ORUFI05G07700, ORUFI05G07860, ORUFI05G08300, ORUFI05G08310, ORUFI05G08670, ORUFI05G08960, ORUFI05G10030, ORUFI05G10070, ORUFI05G10170, ORUFI05G10460, ORUFI05G10560, ORUFI05G10710, ORUFI05G11250, ORUFI05G11370, ORUFI05G11600, ORUFI05G11610, ORUFI05G12260, ORUFI05G12430, ORUFI05G12530, ORUFI05G12550, ORUFI05G12840, ORUFI05G13590, ORUFI05G13740, ORUFI05G13810, ORUFI05G13910,
ORUFI05G14190, ORUFI05G14260, ORUFI05G14350, ORUFI05G14540, ORUFI05G14570, ORUFI05G14700, ORUFI05G14960, ORUFI05G15080, ORUFI05G15290, ORUFI05G15300, ORUFI05G15380, ORUFI05G15530, ORUFI05G15950, ORUFI05G16160, ORUFI05G16180, ORUFI05G16590, ORUFI05G16940, ORUFI05G16970, ORUFI05G17090, ORUFI05G17620, ORUFI05G17960, ORUFI05G18180, ORUFI05G18190, ORUFI05G18220, ORUFI05G18240,
ORUFI05G18310, ORUFI05G18770, ORUFI05G19770, ORUFI05G19860, ORUFI05G20100, ORUFI05G20290, ORUFI05G20420, ORUFI05G20600, ORUFI05G20680, ORUFI05G20860, ORUFI05G21060, ORUFI05G21270, ORUFI05G21280, ORUFI05G21490, ORUFI05G21500, ORUFI05G21680, ORUFI05G22360, ORUFI05G22560, ORUFI05G22710, ORUFI05G22930, ORUFI05G23150, ORUFI05G23420, ORUFI05G23480, ORUFI05G23490, ORUFI05G23640,
ORUFI05G23970, ORUFI05G24490, ORUFI05G24770, ORUFI05G25050, ORUFI05G25060, ORUFI05G25290, ORUFI05G25710, ORUFI05G25810, ORUFI05G25880, ORUFI05G26390, ORUFI05G26840, ORUFI05G26890, ORUFI05G26930, ORUFI05G27190, ORUFI05G27720, ORUFI05G27810, ORUFI05G27880, ORUFI05G27900, ORUFI05G28090, ORUFI05G28170, ORUFI05G28400, ORUFI05G28420, ORUFI05G28490, ORUFI05G28570, ORUFI05G28610,
ORUFI05G28640, ORUFI05G28880, ORUFI05G28910, ORUFI05G29520, ORUFI05G29650, ORUFI05G29670, ORUFI05G29750, ORUFI05G29880, ORUFI05G30050, ORUFI05G30310, ORUFI06G00010, ORUFI06G00030, ORUFI06G00170, ORUFI06G00960, ORUFI06G01890, ORUFI06G02130, ORUFI06G02350, ORUFI06G02370, ORUFI06G02420, ORUFI06G02740, ORUFI06G02890, ORUFI06G03280, ORUFI06G03290, ORUFI06G03740, ORUFI06G03990,
ORUFI06G04000, ORUFI06G04780, ORUFI06G04790, ORUFI06G04820, ORUFI06G04850, ORUFI06G05470, ORUFI06G05700, ORUFI06G05810, ORUFI06G05880, ORUFI06G05920, ORUFI06G05950, ORUFI06G06090, ORUFI06G06430, ORUFI06G06460, ORUFI06G06600, ORUFI06G06890, ORUFI06G06910, ORUFI06G07210, ORUFI06G07220, ORUFI06G07300, ORUFI06G07430, ORUFI06G07530, ORUFI06G07690, ORUFI06G07780, ORUFI06G08190,
ORUFI06G08290, ORUFI06G08580, ORUFI06G08820, ORUFI06G09200, ORUFI06G09300, ORUFI06G09420, ORUFI06G09740, ORUFI06G09860, ORUFI06G09900, ORUFI06G10250, ORUFI06G10300, ORUFI06G10330, ORUFI06G10350, ORUFI06G10400, ORUFI06G10510, ORUFI06G10530, ORUFI06G10840, ORUFI06G11020, ORUFI06G11040, ORUFI06G11300, ORUFI06G11440, ORUFI06G12200, ORUFI06G12620, ORUFI06G12720, ORUFI06G12940,
ORUFI06G13560, ORUFI06G13990, ORUFI06G14060, ORUFI06G14340, ORUFI06G14570, ORUFI06G14580, ORUFI06G15670, ORUFI06G15820, ORUFI06G15980, ORUFI06G16030, ORUFI06G16470, ORUFI06G16550, ORUFI06G16560, ORUFI06G16730, ORUFI06G16800, ORUFI06G17090, ORUFI06G17950, ORUFI06G18070, ORUFI06G18400, ORUFI06G19100, ORUFI06G19110, ORUFI06G19120, ORUFI06G19260, ORUFI06G19430, ORUFI06G19670,
ORUFI06G19680, ORUFI06G19790, ORUFI06G19900, ORUFI06G19930, ORUFI06G20040, ORUFI06G20210, ORUFI06G20390, ORUFI06G20410, ORUFI06G21230, ORUFI06G21290, ORUFI06G21600, ORUFI06G21960, ORUFI06G22330, ORUFI06G22390, ORUFI06G22510, ORUFI06G23530, ORUFI06G23600, ORUFI06G23890, ORUFI06G23950, ORUFI06G24650, ORUFI06G24740, ORUFI06G24910, ORUFI06G25010, ORUFI06G25030, ORUFI06G25050,
ORUFI06G25520, ORUFI06G25530, ORUFI06G25670, ORUFI06G25960, ORUFI06G26070, ORUFI06G26350, ORUFI06G26380, ORUFI06G26650, ORUFI06G26950, ORUFI06G26960, ORUFI06G27200, ORUFI06G27350, ORUFI06G27940, ORUFI06G28270, ORUFI06G29050, ORUFI06G29150, ORUFI06G29190, ORUFI06G29370, ORUFI06G29900, ORUFI06G29940, ORUFI06G30030, ORUFI06G30220, ORUFI07G00170, ORUFI07G00280, ORUFI07G00680,
ORUFI07G01070, ORUFI07G01250, ORUFI07G01410, ORUFI07G01620, ORUFI07G01670, ORUFI07G02160, ORUFI07G02170, ORUFI07G02290, ORUFI07G02630, ORUFI07G02640, ORUFI07G02810, ORUFI07G02910, ORUFI07G03200, ORUFI07G03290, ORUFI07G03300, ORUFI07G03560, ORUFI07G03570, ORUFI07G03650, ORUFI07G03800, ORUFI07G03920, ORUFI07G03980, ORUFI07G03990, ORUFI07G04170, ORUFI07G04180, ORUFI07G04300,
ORUFI07G04320, ORUFI07G04380, ORUFI07G04450, ORUFI07G04780, ORUFI07G04940, ORUFI07G04980, ORUFI07G04990, ORUFI07G05330, ORUFI07G05650, ORUFI07G05880, ORUFI07G05970, ORUFI07G05990, ORUFI07G06030, ORUFI07G06130, ORUFI07G07030, ORUFI07G07050, ORUFI07G07130, ORUFI07G07550, ORUFI07G07870, ORUFI07G07970, ORUFI07G08150, ORUFI07G08180, ORUFI07G08320, ORUFI07G08370, ORUFI07G08810,
ORUFI07G09500, ORUFI07G09960, ORUFI07G10120, ORUFI07G10670, ORUFI07G10730, ORUFI07G10840, ORUFI07G11270, ORUFI07G11360, ORUFI07G11500, ORUFI07G11620, ORUFI07G11640, ORUFI07G12060, ORUFI07G12090, ORUFI07G12370, ORUFI07G12510, ORUFI07G12710, ORUFI07G13000, ORUFI07G13530, ORUFI07G13930, ORUFI07G14080, ORUFI07G14360, ORUFI07G14770, ORUFI07G15040, ORUFI07G15560, ORUFI07G15880,
ORUFI07G16530, ORUFI07G16930, ORUFI07G17130, ORUFI07G17470, ORUFI07G17820, ORUFI07G18450, ORUFI07G19000, ORUFI07G19530, ORUFI07G19580, ORUFI07G19730, ORUFI07G19840, ORUFI07G20270, ORUFI07G20490, ORUFI07G20510, ORUFI07G20550, ORUFI07G21030, ORUFI07G21120, ORUFI07G21410, ORUFI07G21570, ORUFI07G21780, ORUFI07G21800, ORUFI07G22560, ORUFI07G22670, ORUFI07G22820, ORUFI07G22920,
ORUFI07G23190, ORUFI07G23200, ORUFI07G23340, ORUFI07G23670, ORUFI07G23720, ORUFI07G23800, ORUFI07G24320, ORUFI07G24330, ORUFI07G24650, ORUFI07G25140, ORUFI07G25710, ORUFI07G25980, ORUFI07G26150, ORUFI07G26170, ORUFI07G26200, ORUFI07G26260, ORUFI07G26570, ORUFI07G26840, ORUFI07G26950, ORUFI07G27000, ORUFI07G27080, ORUFI07G27400, ORUFI07G27530, ORUFI07G27590, ORUFI07G27780,
ORUFI07G28020, ORUFI07G28120, ORUFI07G28390, ORUFI08G00280, ORUFI08G00340, ORUFI08G01090, ORUFI08G01150, ORUFI08G01280, ORUFI08G01410, ORUFI08G01430, ORUFI08G01500, ORUFI08G01840, ORUFI08G01850, ORUFI08G01980, ORUFI08G02150, ORUFI08G02420, ORUFI08G02600, ORUFI08G02740, ORUFI08G02810, ORUFI08G02850, ORUFI08G02900, ORUFI08G03120, ORUFI08G03190, ORUFI08G03210, ORUFI08G03630,
ORUFI08G03640, ORUFI08G03670, ORUFI08G04180, ORUFI08G04200, ORUFI08G04430, ORUFI08G04860, ORUFI08G05710, ORUFI08G05780, ORUFI08G05800, ORUFI08G05810, ORUFI08G06240, ORUFI08G06350, ORUFI08G06740, ORUFI08G06810, ORUFI08G06850, ORUFI08G07050, ORUFI08G07200, ORUFI08G07370, ORUFI08G07790, ORUFI08G07840, ORUFI08G08090, ORUFI08G08360, ORUFI08G08890, ORUFI08G08980, ORUFI08G09120,
ORUFI08G09420, ORUFI08G09540, ORUFI08G09600, ORUFI08G09980, ORUFI08G09990, ORUFI08G10020, ORUFI08G10030, ORUFI08G10200, ORUFI08G10370, ORUFI08G10410, ORUFI08G10650, ORUFI08G11110, ORUFI08G11600, ORUFI08G11640, ORUFI08G11810, ORUFI08G11830, ORUFI08G11840, ORUFI08G12190, ORUFI08G12710, ORUFI08G12720, ORUFI08G12890, ORUFI08G13250, ORUFI08G14850, ORUFI08G15220, ORUFI08G15360,
ORUFI08G15530, ORUFI08G15860, ORUFI08G15930, ORUFI08G15970, ORUFI08G16010, ORUFI08G16100, ORUFI08G16450, ORUFI08G16510, ORUFI08G17130, ORUFI08G17170, ORUFI08G17240, ORUFI08G17260, ORUFI08G17340, ORUFI08G17510, ORUFI08G17870, ORUFI08G17940, ORUFI08G17960, ORUFI08G18050, ORUFI08G18310, ORUFI08G18350, ORUFI08G18530, ORUFI08G18610, ORUFI08G18780, ORUFI08G19570, ORUFI08G20040,
ORUFI08G20330, ORUFI08G20470, ORUFI08G20540, ORUFI08G20740, ORUFI08G20950, ORUFI08G21110, ORUFI08G21190, ORUFI08G21650, ORUFI08G21730, ORUFI08G22110, ORUFI08G22200, ORUFI08G22250, ORUFI08G22300, ORUFI08G23210, ORUFI08G23400, ORUFI08G23580, ORUFI08G23590, ORUFI08G24270, ORUFI08G24660, ORUFI08G24840, ORUFI08G24970, ORUFI08G25300, ORUFI08G25620, ORUFI08G25760, ORUFI09G00600,
ORUFI09G00820, ORUFI09G00890, ORUFI09G01350, ORUFI09G01530, ORUFI09G01550, ORUFI09G01590, ORUFI09G01850, ORUFI09G01960, ORUFI09G02800, ORUFI09G03000, ORUFI09G03090, ORUFI09G03140, ORUFI09G03290, ORUFI09G03530, ORUFI09G03810, ORUFI09G03900, ORUFI09G03980, ORUFI09G04780, ORUFI09G04980, ORUFI09G05180, ORUFI09G05250, ORUFI09G05290, ORUFI09G05590, ORUFI09G06090, ORUFI09G06420,
ORUFI09G06730, ORUFI09G06870, ORUFI09G07260, ORUFI09G07520, ORUFI09G07810, ORUFI09G07910, ORUFI09G08040, ORUFI09G08270, ORUFI09G08330, ORUFI09G09090, ORUFI09G09560, ORUFI09G10230, ORUFI09G10360, ORUFI09G10410, ORUFI09G10450, ORUFI09G10640, ORUFI09G10970, ORUFI09G11070, ORUFI09G11080, ORUFI09G11410, ORUFI09G11770, ORUFI09G11900, ORUFI09G12430, ORUFI09G13120, ORUFI09G13270,
ORUFI09G13430, ORUFI09G13440, ORUFI09G13520, ORUFI09G13680, ORUFI09G13770, ORUFI09G14140, ORUFI09G14220, ORUFI09G14350, ORUFI09G14370, ORUFI09G14490, ORUFI09G14500, ORUFI09G14510, ORUFI09G14520, ORUFI09G14590, ORUFI09G14820, ORUFI09G15370, ORUFI09G15380, ORUFI09G15610, ORUFI09G15660, ORUFI09G16280, ORUFI09G16390, ORUFI09G16530, ORUFI09G16570, ORUFI09G16700, ORUFI09G16740,
ORUFI09G17060, ORUFI09G17370, ORUFI09G17480, ORUFI09G17510, ORUFI09G17570, ORUFI09G17960, ORUFI09G18270, ORUFI09G18290, ORUFI09G18570, ORUFI09G18830, ORUFI09G19330, ORUFI09G19410, ORUFI09G19430, ORUFI09G19440, ORUFI09G19490, ORUFI09G19700, ORUFI09G20440, ORUFI09G20560, ORUFI09G20610, ORUFI09G20660, ORUFI09G20840, ORUFI09G21230, ORUFI09G21790, ORUFI09G22130, ORUFI10G00670,
ORUFI10G00780, ORUFI10G00790, ORUFI10G00840, ORUFI10G01260, ORUFI10G01950, ORUFI10G02010, ORUFI10G02250, ORUFI10G02270, ORUFI10G03540, ORUFI10G03760, ORUFI10G03890, ORUFI10G03930, ORUFI10G04060, ORUFI10G05180, ORUFI10G05690, ORUFI10G05840, ORUFI10G06280, ORUFI10G06450, ORUFI10G06480, ORUFI10G06730, ORUFI10G06770, ORUFI10G06780, ORUFI10G06790, ORUFI10G06880, ORUFI10G07270,
ORUFI10G07340, ORUFI10G07660, ORUFI10G07880, ORUFI10G07920, ORUFI10G08040, ORUFI10G08650, ORUFI10G08840, ORUFI10G09040, ORUFI10G09530, ORUFI10G09750, ORUFI10G10050, ORUFI10G10340, ORUFI10G10550, ORUFI10G10610, ORUFI10G10620, ORUFI10G10810, ORUFI10G10880, ORUFI10G10900, ORUFI10G10910, ORUFI10G11160, ORUFI10G11490, ORUFI10G11590, ORUFI10G11950, ORUFI10G12670, ORUFI10G12730,
ORUFI10G12740, ORUFI10G12760, ORUFI10G12880, ORUFI10G12910, ORUFI10G12940, ORUFI10G12950, ORUFI10G13170, ORUFI10G13310, ORUFI10G13470, ORUFI10G14080, ORUFI10G14090, ORUFI10G14650, ORUFI10G14660, ORUFI10G14670, ORUFI10G14870, ORUFI10G15000, ORUFI10G15100, ORUFI10G15410, ORUFI10G15420, ORUFI10G15730, ORUFI10G15800, ORUFI10G15960, ORUFI10G16370, ORUFI10G16580, ORUFI10G16600,
ORUFI10G16970, ORUFI10G17050, ORUFI10G17090, ORUFI10G18000, ORUFI10G18150, ORUFI10G18460, ORUFI10G18690, ORUFI10G18700, ORUFI10G18990, ORUFI10G19000, ORUFI10G19190, ORUFI10G19610, ORUFI10G19620, ORUFI10G19630, ORUFI10G19690, ORUFI10G20240, ORUFI10G20290, ORUFI10G20480, ORUFI10G20590, ORUFI10G20630, ORUFI11G00030, ORUFI11G00040, ORUFI11G00140, ORUFI11G00380, ORUFI11G00640,
ORUFI11G00680, ORUFI11G01050, ORUFI11G01250, ORUFI11G01430, ORUFI11G02070, ORUFI11G02330, ORUFI11G02440, ORUFI11G02590, ORUFI11G02730, ORUFI11G02760, ORUFI11G03010, ORUFI11G03120, ORUFI11G03170, ORUFI11G03220, ORUFI11G03280, ORUFI11G03430, ORUFI11G03490, ORUFI11G03640, ORUFI11G03660, ORUFI11G04130, ORUFI11G04330, ORUFI11G05500, ORUFI11G05540, ORUFI11G05700, ORUFI11G05820,
ORUFI11G05980, ORUFI11G06310, ORUFI11G06580, ORUFI11G07080, ORUFI11G07540, ORUFI11G07880, ORUFI11G08030, ORUFI11G08110, ORUFI11G08390, ORUFI11G08400, ORUFI11G08770, ORUFI11G09020, ORUFI11G09820, ORUFI11G10300, ORUFI11G11000, ORUFI11G11060, ORUFI11G11160, ORUFI11G11170, ORUFI11G11190, ORUFI11G11450, ORUFI11G11530, ORUFI11G11670, ORUFI11G12030, ORUFI11G12460, ORUFI11G12470,
ORUFI11G12920, ORUFI11G12980, ORUFI11G13030, ORUFI11G13280, ORUFI11G13290, ORUFI11G13600, ORUFI11G13670, ORUFI11G14390, ORUFI11G14530, ORUFI11G14630, ORUFI11G15270, ORUFI11G15580, ORUFI11G16090, ORUFI11G16110, ORUFI11G16260, ORUFI11G16340, ORUFI11G16460, ORUFI11G16470, ORUFI11G16790, ORUFI11G17060, ORUFI11G17480, ORUFI11G17550, ORUFI11G17670, ORUFI11G18720, ORUFI11G18760,
ORUFI11G19410, ORUFI11G19470, ORUFI11G19760, ORUFI11G19860, ORUFI11G19900, ORUFI11G20120, ORUFI11G20440, ORUFI11G20450, ORUFI11G20500, ORUFI11G20510, ORUFI11G20660, ORUFI11G21330, ORUFI11G21740, ORUFI11G21990, ORUFI11G22380, ORUFI11G22420, ORUFI11G22790, ORUFI11G22870, ORUFI11G22880, ORUFI11G23470, ORUFI11G23810, ORUFI11G23820, ORUFI11G23990, ORUFI11G24620, ORUFI11G24670,
ORUFI11G24840, ORUFI11G25110, ORUFI11G25480, ORUFI11G25530, ORUFI12G00090, ORUFI12G00170, ORUFI12G00250, ORUFI12G00670, ORUFI12G00880, ORUFI12G00890, ORUFI12G01120, ORUFI12G01180, ORUFI12G01500, ORUFI12G02000, ORUFI12G02190, ORUFI12G02200, ORUFI12G02490, ORUFI12G02580, ORUFI12G02820, ORUFI12G03020, ORUFI12G03150, ORUFI12G03180, ORUFI12G03190, ORUFI12G03930, ORUFI12G04010,
ORUFI12G04020, ORUFI12G04160, ORUFI12G04270, ORUFI12G04400, ORUFI12G04580, ORUFI12G05200, ORUFI12G05210, ORUFI12G05360, ORUFI12G05590, ORUFI12G05620, ORUFI12G05760, ORUFI12G06400, ORUFI12G06620, ORUFI12G06920, ORUFI12G06950, ORUFI12G07030, ORUFI12G07430, ORUFI12G07460, ORUFI12G07580, ORUFI12G08440, ORUFI12G09430, ORUFI12G09440, ORUFI12G09970, ORUFI12G10030, ORUFI12G10240,
ORUFI12G10790, ORUFI12G10810, ORUFI12G10820, ORUFI12G11340, ORUFI12G11370, ORUFI12G11650, ORUFI12G11670, ORUFI12G11910, ORUFI12G12370, ORUFI12G12670, ORUFI12G12820, ORUFI12G13430, ORUFI12G13540, ORUFI12G13600, ORUFI12G13730, ORUFI12G13880, ORUFI12G14560, ORUFI12G14690, ORUFI12G14780, ORUFI12G14800, ORUFI12G14950, ORUFI12G15300, ORUFI12G15770, ORUFI12G15800, ORUFI12G16120,
ORUFI12G16290, ORUFI12G16370, ORUFI12G16400, ORUFI12G16630, ORUFI12G16930, ORUFI12G17060, ORUFI12G17150, ORUFI12G17460, ORUFI12G17920, ORUFI12G17950, ORUFI12G18010, ORUFI12G18030, ORUFI12G18040, ORUFI12G18050, ORUFI12G18460, ORUFI12G18470, ORUFI12G18530, ORUFI12G18600, ORUFI12G18990, ORUFI12G19250, ORUFI12G19270, ORUFI12G19360, ORUFI12G19650, ORUFI12G19820, ORUFI12G19950,
ORUFI12G19980, ORUFI12G20220, ORUFI12G20330, ORUFI12G20570, ORUFI12G20750, ORUFI12G20760, ORUFI12G20770, ORUFI12G20930, ORUFI12G20970, ORUFI12G21100, ORUFI12G21390, ORUFI12G21520, ORUFI12G21720, ORUFI12G21740, ORUFI12G22130, ORUFI12G22190, ORUFI12G22360
